Organism: Calamus simplicifolius
Source: MapMan bin assignment (PLAZA 5.0)

Genes assigned to this bin (1):
- CALSI_Maker00038954

MapMan bin: Solute transport > carrier-mediated transport > ZIP family > metal cation transporter (ZTP)
Identifier: 24.2.11.4
Parent bin: Solute transport > carrier-mediated transport > ZIP family
